One subsystem of EMBL GEMs Methyloversatilis discipulorum FAM1, a genome-scale metabolic model of Methyloversatilis discipulorum FAM1: 10 reactions and 2 genes.
The model file names no subsystems; reactions are grouped by the subsystem or pathway that their identifiers have in BiGG, VMH, KEGG or MetaCyc, so a group may be only a fragment of its pathway.

1. FASm220
   3 H+ + (S)-Methylmalonyl-CoA + 2 NADPH + Arachidic acid -> CO2 + CoA + H2O + 2 NADP+ + Methyl behenic acid  (cytosol)
   Genes: METFAM1_RS0115325 [WP_019916272_1]

2. FASm240
   3 H+ + (S)-Methylmalonyl-CoA + 2 NADPH + Methyl behenic acid -> CO2 + CoA + H2O + 2 NADP+ + Dimethyl lignoceric acid  (cytosol)
   Genes: METFAM1_RS0115325 [WP_019916272_1]

3. FASm260
   3 H+ + (S)-Methylmalonyl-CoA + 2 NADPH + Dimethyl lignoceric acid -> CO2 + CoA + H2O + 2 NADP+ + Tri-methyl hexacosanoate  (cytosol)
   Genes: METFAM1_RS0115325 [WP_019916272_1]

4. FASm280
   3 H+ + (S)-Methylmalonyl-CoA + 2 NADPH + Tri-methyl hexacosanoate -> CO2 + CoA + H2O + 2 NADP+ + Tetra-methyl octacosanoate  (cytosol)
   Genes: METFAM1_RS0115325 [WP_019916272_1]

5. PDIMAS
   2 H+ + 2 Tetra-methyl octacosanoate + Phthiocerol A -> 2 H2O + Phthiocerol dimycocerosate A (Mtb)  (cytosol)
   Genes: METFAM1_RS0106330 [WP_019918763_1]

6. ARACHTA
   Acyl carrier protein + Arachidyl coenzyme A <-> CoA + Eicosanoyl-ACP (n-C20:0)  (cytosol)

7. PREPTHS
   14 H+ + 2 Malonyl-CoA + 2 (S)-Methylmalonyl-CoA + 10 NADPH + Eicosanoyl-ACP (n-C20:0) -> 2 CO2 + 4 CoA + 5 H2O + 10 NADP+ + Phthiocerol precursor bound ACP  (cytosol)

8. PREPHACPH
   H2O + Phthiocerol precursor bound ACP -> Acyl carrier protein + H+ + Phthiocerol precursor  (cytosol)

9. PHTHDLS
   H+ + Phthiocerol precursor -> CO2 + Phthiodolone  (cytosol)

10. PHTHS
   S-Adenosyl-L-methionine + NADPH + Phthiodolone -> S-Adenosyl-L-homocysteine + NADP+ + Phthiocerol A  (cytosol)

Subsystem: Membrane Metabolism